One subsystem of EMBL GEMs Pseudomonas azotifigens DSM 17556, a genome-scale metabolic model of Pseudomonas azotifigens DSM 17556: 3 reactions and 4 genes.
The model file names no subsystems; reactions are grouped by the subsystem or pathway that their identifiers have in BiGG, VMH, KEGG or MetaCyc, so a group may be only a fragment of its pathway.

reaction | equation | compartment | EC | gene rule | PMID
Amidase | H2O + Acetamide → Acetate + Ammonium | cytosol | 3.5.1.4 | WP_028240189.1 | -
Choline dehydrogenase | Choline + NAD+ → Betaine aldehyde + H+ + NADH | cytosol | 1.1.1.1 | WP_028239620.1 or WP_028240069.1 | -
D amino acid oxidase | D-Alanine + H2O + O2 → Hydrogen peroxide + Ammonium + Pyruvate | cytosol | 1.4.3.3 | WP_028240854.1 | -

Subsystem: Other Amino Acid Metabolism